Coenzyme A biosynthesis in Prosthecochloris marina

Class: Cofactor biosynthesis. Proteins placed by automatic annotation (unreviewed entries).

Sub-pathway: CoA from (R)-pantothenate
Step 1 of 5: pantothenate kinase (EC 2.7.1.33). Genes: coaX (CR164_06850, A0A317T5W0)
  (R)-pantothenate + ATP = (R)-4'-phosphopantothenate + ADP + H(+) [RHEA:16373]
Step 3 of 5: phosphopantothenoylcysteine decarboxylase (EC 4.1.1.36); phosphopantothenate--cysteine ligase (CTP) (EC 6.3.2.5). Genes: coaBC (CR164_04975, A0A317T7S7)
  N-[(R)-4-phosphopantothenoyl]-L-cysteine + H(+) = (R)-4'-phosphopantetheine + CO2 [RHEA:16793]
  (R)-4'-phosphopantothenate + L-cysteine + CTP = N-[(R)-4-phosphopantothenoyl]-L-cysteine + CMP + diphosphate + H(+) [RHEA:19397]
Step 4 of 5: pantetheine-phosphate adenylyltransferase (EC 2.7.7.3). Genes: coaD (CR164_02025, A0A317TBT8)
  (R)-4'-phosphopantetheine + ATP + H(+) = 3'-dephospho-CoA + diphosphate [RHEA:19801]
Step 5 of 5: dephospho-CoA kinase (EC 2.7.1.24). Genes: coaE (CR164_01145, A0A317T9E9)
  3'-dephospho-CoA + ATP = ADP + CoA + H(+) [RHEA:18245]
